GMP biosynthesis in Onchocerca flexuosa

Class: Purine metabolism. Proteins placed by automatic annotation (unreviewed entries).

Other members. Genes: OFLC_LOCUS13218 (A0A183I0F6), X798_01219 (A0A238C555)
